Phytoene biosynthesis in Lentzea fradiae

Class: Carotenoid biosynthesis. Proteins placed by automatic annotation (unreviewed entries).

Other members. Genes: SAMN05216553_10328 (A0A1G7NI65)
